FoF1-type ATP synthase in Candidatus Methylomirabilis oxyfera

Genome GCA_000091165.1 (Other_Bacteria); 9 of 12 orthologous groups present.

- AtpA, FoF1-type ATP synthase, alpha subunit (COG0056; EC 7.1.2.2): DAMO_2962 (CBE70035.1, 508 aa)
- AtpD, FoF1-type ATP synthase, beta subunit (COG0055; EC 7.1.2.2): DAMO_2964 (CBE70037.1, 473 aa)
- AtpG, FoF1-type ATP synthase, gamma subunit (COG0224; EC 7.1.2.2): DAMO_2963 (CBE70036.1, 290 aa)
- AtpH, FoF1-type ATP synthase, delta subunit (COG0712; EC 7.1.2.2): DAMO_2961 (CBE70034.1, 183 aa)
- AtpC, FoF1-type ATP synthase, epsilon subunit (COG0355; EC 7.1.2.2): DAMO_2965 (CBE70038.1, 134 aa)
- AtpB, FoF1-type ATP synthase, membrane subunit a (COG0356; EC 7.1.2.2): DAMO_2702 (CBE69775.1, 239 aa)
- AtpF, FoF1-type ATP synthase, membrane subunit b or b' (COG0711; EC 7.1.2.2): DAMO_2960 (CBE70033.1, 201 aa)
- AtpE, FoF1-type ATP synthase, membrane subunit c/Archaeal/vacuolar-type H+-ATPase, subunit K (COG0636; EC 7.1.2.2): DAMO_2701 (CBE69774.1, 126 aa)
- AtpZ, FoF1-type ATP synthase AtpZ/Atp1/AtpQ subunit, putative Ca2+/Mg2+ transporter (COG5336; EC 7.1.2.2): DAMO_2703 (CBE69776.1, 71 aa)
Not found in this genome: AtpI (COG3312), Atp1 (COG5756), AtpR (COG5757)
